Organism: Actinocatenispora comari. Proteins placed by automatic annotation (unreviewed entries).

Sub-pathway: acetyl-CoA from acetate
Step 1 of 2: acetate kinase (EC 2.7.2.1). Genes: ackA_1 (NUM_45540, A0A8J4AGV6), ackA_2 (NUM_51400, A0A8J4EMT0)
  acetate + ATP = acetyl phosphate + ADP [RHEA:11352]

Pathway: acetyl-CoA biosynthesis (metabolic intermediate biosynthesis) in Actinocatenispora comari.
